Pathway: Oxidative phosphorylation - Limnospira platensis
KEGG pathway arp00190
Organism: Limnospira platensis (Prokaryotes > Bacteria > Cyanobacteriota > Limnospira)
Derived from the reference map by orthology, which does not show that the pathway is active here.
Class: Metabolism > Energy metabolism

## Reactions
* Succinate + Quinone => Fumarate + Hydroquinone. Quinone + Succinate <=> Hydroquinone + Fumarate (R02164, EC 1.3.5.1). Catalysed by succinate dehydrogenase flavoprotein subunit: NIES39_H00850; succinate dehydrogenase iron-sulfur subunit: NIES39_O04570; succinate dehydrogenase cytochrome b subunit: NIES39_Q02300.
* Ubiquinone + NADH + H+ => Ubiquinol + NAD+. Ubiquinone + NADH + H+ + 4 H+ <=> Ubiquinol + NAD+ + 4 H+ (R11945, EC 7.1.1.2). Catalysed by NAD(P)H-quinone oxidoreductase subunit 1: ndhA (NIES39_E02860); NAD(P)H-quinone oxidoreductase subunit 2: ndhB (NIES39_A01530); NAD(P)H-quinone oxidoreductase subunit 3: ndhC (NIES39_A08120); NAD(P)H-quinone oxidoreductase subunit 4: ndhD3 (NIES39_A06520), ndhD4 (NIES39_K04850), ndhD1 (NIES39_O01600), ndhD2 (NIES39_O01620); NAD(P)H-quinone oxidoreductase subunit 4L: ndhE (NIES39_E02830); NAD(P)H-quinone oxidoreductase subunit 5: ndhF3 (NIES39_A06510), ndhF4 (NIES39_K04840), ndhF1 (NIES39_O01610); NAD(P)H-quinone oxidoreductase subunit 6: ndhG (NIES39_E02840); NAD(P)H-quinone oxidoreductase subunit H: ndhH (NIES39_O07110); NAD(P)H-quinone oxidoreductase subunit I: ndhI (NIES39_E02850); NAD(P)H-quinone oxidoreductase subunit J: ndhJ (NIES39_A08140); NAD(P)H-quinone oxidoreductase subunit K: ndhK (NIES39_A08130); NAD(P)H-quinone oxidoreductase subunit L: ndhL (NIES39_F00440); NAD(P)H-quinone oxidoreductase subunit M: ndhM (NIES39_J01870); NAD(P)H-quinone oxidoreductase subunit N: NIES39_H00330; bidirectional [NiFe] hydrogenase diaphorase subunit: hoxE (NIES39_L04070); bidirectional [NiFe] hydrogenase diaphorase subunit: hoxF (NIES39_L04060); bidirectional [NiFe] hydrogenase diaphorase subunit: hoxU (NIES39_L04040).

## Other genes on the map
* NIES39_K02540: probable NADH dehydrogenase [K03885; EC 1.6.5.9]
* ctaB (NIES39_O03120): heme O synthase [K02257; EC 2.5.1.141]
* ctaE (NIES39_O03080): cytochrome c oxidase subunit III [K02276; EC 7.1.1.9]
* ctaD (NIES39_O03090): cytochrome c oxidase subunit I [K02274; EC 7.1.1.9]
* ctaC (NIES39_O03100): cytochrome c oxidase subunit II [K02275; EC 7.1.1.9]
* ctaA (NIES39_O03110): cytochrome oxidase assembly protein [K02259; EC 1.17.99.9]
* cydA (NIES39_A01920): cytochrome bd ubiquinol oxidase, subunit I [K00425; EC 7.1.1.7]
* cydB (NIES39_A01910): cytochrome bd ubiquinol oxidase, subunit II [K00426; EC 7.1.1.7]
* atpA (NIES39_A08250): ATP synthase alpha chain [K02111; EC 7.1.2.2, 7.2.2.1]
* atpB (NIES39_H00710): ATP synthase beta chain [K02112; EC 7.1.2.2, 7.2.2.1]
* atpC (NIES39_A08240): ATP synthase gamma chain [K02115]
* atpD (NIES39_A08260): ATP synthase delta chain [K02113]
* atpE (NIES39_H00700): ATP synthase epsilon chain [K02114]
* atpI (NIES39_A08300): ATP synthase a chain [K02108]
* atpF (NIES39_A08270): ATP synthase b chain [K02109]
* atpG (NIES39_A08280): ATP synthase b' chain [K02109]
* atpH (NIES39_A08290): ATP synthase c chain [K02110]
* ppk (NIES39_H00670): polyphosphate kinase [K00937; EC 2.7.4.1]

## Compounds on the reference map, across all species
H2O; ATP; NAD+; NADH; Oxygen; ADP; Orthophosphate; Diphosphate; Succinate; H+; Fumarate; Triphosphate

## Modules complete in this genome
* NAD(P)H:quinone oxidoreductase, chloroplasts and cyanobacteria (M00145)
* Cytochrome c oxidase, prokaryotes (M00155)
* F-type ATPase, prokaryotes and chloroplasts (M00157)
